Chromatin organisation > histone chaperone activities > HIRA histone chaperone complex > component HIRA
Glycine max, MapMan bin assignment (MapMan store resource 533)

Identifier: 12.2.3.1
Parent bin: Chromatin organisation > histone chaperone activities > HIRA histone chaperone complex

Genes assigned to this bin (3):
- glyma.11g184900
- LOC100802265 (protein HIRA)
- LOC100806306 (protein HIRA)
